KBase model GCF_000017945.1: Cysteine and methionine metabolism
Organism: Ignicoccus hospitalis KIN4/I
12 reactions and 10 genes.
The model file names no subsystems; reactions are grouped by the subsystem or pathway that their identifiers have in BiGG, VMH, KEGG or MetaCyc, so a group may be only a fragment of its pathway.

1. O3-acetyl-L-serine:hydrogen-sulfide 2-amino-2-carboxyethyltransferase, EC 2.5.1.47, 2.5.1.65
   H2S + O-Acetyl-L-serine -> Acetate + L-Cysteine  (cytosol)
   Genes: IGNI_RS03015

2. O-Acetyl-L-homoserine succinate-lyase (adding cysteine), EC 2.5.1.48
   L-Cysteine + O-Acetyl-L-homoserine <-> Acetate + H+ + Cystathionine  (cytosol)
   Genes: IGNI_RS05670

3. O-Succinyl-L-homoserine succinate-lyase (deaminating; 2-oxobutanoate-forming), EC 2.5.1.48, 4.3.1.-
   H2O + O-Succinyl-L-homoserine -> NH3 + Succinate + H+ + 2-Oxobutyrate  (cytosol)
   Genes: IGNI_RS05670

4. L-methionine methanethiol-lyase (deaminating;2-oxobutanoate-forming), EC 4.4.1.11
   NH3 + 2-Oxobutyrate + MTTL -> H2O + L-Methionine  (cytosol)

5. 5-Methyltetrahydropteroyltri-L-glutamate:L-homocysteine S-methyltransferase, EC 2.1.1.14
   Homocysteine + 5-Methyltetrahydropteroyltri-L-glutamate <-> L-Methionine + Tetrahydropteroyltri-L-glutamate  (cytosol)
   Genes: IGNI_RS03865 and IGNI_RS03860

6. ATP:L-methionine S-adenosyltransferase, EC 2.5.1.6
   H2O + ATP + L-Methionine -> Phosphate + PPi + S-Adenosyl-L-methionine + H+  (cytosol)
   Genes: IGNI_RS00820

7. S-adenosyl-L-methionine carboxy-lyase [(5-deoxy-5-adenosyl)(3-aminopropyl)methylsulfonium-forming], EC 4.1.1.50
   S-Adenosyl-L-methionine + H+ -> CO2 + S-Adenosylmethioninamine  (cytosol)
   Genes: speD [IGNI_RS03180] and speD [IGNI_RS03555]

8. S-Adenosylmethioninamine:putrescine 3-aminopropyltransferase, EC 2.5.1.16
   Putrescine + S-Adenosylmethioninamine -> H+ + 5-Methylthioadenosine + Spermidine  (cytosol)
   Genes: speE [IGNI_RS03300]

9. S-methyl-5'-thioadenosine:phosphate S-methyl-5-thio-alpha-D-ribosyl-transferase, EC 2.4.2.28
   Phosphate + 5-Methylthioadenosine <-> Adenine + methylthioribose-1-phosphate  (cytosol)
   Genes: IGNI_RS05675

10. 5-Methylthio-5-deoxy-D-ribose-1-phosphate ketol-isomerase, EC 5.3.1.23
   methylthioribose-1-phosphate <-> methylthioribulose-1-phosphate  (cytosol)
   Genes: mtnA [IGNI_RS02680]

11. S-Adenosyl-L-homocysteine hydrolase, EC 3.3.1.1
   H2O + S-Adenosyl-homocysteine <-> Homocysteine + Adenosine  (cytosol)
   Genes: ahcY [IGNI_RS00225]

12. L-Cysteine hydrogen-sulfide-lyase (deaminating; pyruvate-forming), EC 4.1.99.1, 4.4.1.1, 4.4.1.28
   NH3 + Pyruvate + H+ + H2S -> H2O + L-Cysteine  (cytosol)